# Toluene degradation - Klebsiella electrica
KEGG pathway ree00623
Organism: Klebsiella electrica (Prokaryotes > Bacteria > Enterobacteria > Klebsiella)
Derived from the reference map by orthology, which does not show that the pathway is active here.
Class: Metabolism > Xenobiotics biodegradation and metabolism

Toluene degradation, toluene => benzoate (module M00538, partly present):
1) Toluene => Benzyl alcohol. Reaction R02550. No gene is listed for this step.
2) Benzyl alcohol => Benzaldehyde. Benzyl alcohol + NAD+ <=> Benzaldehyde + NADH + H+ (R01763, EC 1.1.1.90). Catalysed by aryl-alcohol dehydrogenase: xylB_3 (electrica_04647).
3) Benzaldehyde => Benzoate. Benzaldehyde + NAD+ + H2O <=> Benzoate + NADH + H+ (R01419, EC 1.2.1.28). Catalysed by benzaldehyde dehydrogenase (NAD): vdh (electrica_02642), xylC (electrica_04646).

Further reactions:
3-Hydroxybenzaldehyde => 3-Hydroxybenzoate. 3-Hydroxybenzaldehyde + NAD+ + H2O <=> 3-Hydroxybenzoate + NADH + H+ (R07667, EC 1.2.1.28). Catalysed by benzaldehyde dehydrogenase (NAD): vdh, xylC.
4-Hydroxybenzaldehyde => 4-Hydroxybenzoate. 4-Hydroxybenzaldehyde + NAD+ + H2O <=> 4-Hydroxybenzoate + NADH + H+ (R01293, EC 1.2.1.28). Catalysed by benzaldehyde dehydrogenase (NAD): vdh, xylC.
4-Methylcatechol => 3-Methyl-cis,cis-hexadienedioate. 4-Methylcatechol + Oxygen <=> 3-Methyl-cis,cis-hexadienedioate (R05299, EC 1.13.11.1). Catalysed by catechol 1,2-dioxygenase: catA (electrica_02602).
3-Methyl-cis,cis-hexadienedioate => 4-Methylmuconolactone. 4-Methylmuconolactone <=> 3-Methyl-cis,cis-hexadienedioate (R05300, EC 5.5.1.1). Catalysed by muconate cycloisomerase: catB (electrica_02604).
3-Methyl-cis,cis-hexadienedioate <=> 3-Methylmuconolactone (R09229, EC 5.5.1.1). Catalysed by muconate cycloisomerase: catB.
3-Chloro-2-methyldienelactone => 3-Chloro-2-methylmaleylacetate. 3-Chloro-2-methyldienelactone + H2O <=> 3-Chloro-2-methylmaleylacetate (R09220, EC 3.1.1.45). Catalysed by carboxymethylenebutenolidase: clcD_1 (electrica_00664), clcD_2 (electrica_04863).
2-Chloro-5-methyl-cis-dienelactone => 2-Chloro-5-methylmaleylacetate. 2-Chloro-5-methyl-cis-dienelactone + H2O <=> 2-Chloro-5-methylmaleylacetate (R09222, EC 3.1.1.45). Catalysed by carboxymethylenebutenolidase: clcD_1, clcD_2.
